# Redox homeostasis > thiol-based redox regulation > peroxiredoxin activities > typical 2-Cys peroxiredoxin (2-CysPrx)

Organism: Carica papaya
Source: MapMan bin assignment (PLAZA 5.0)

Genes assigned to this bin (1):
- Cpa.g.sc104.57

Identifier: 10.4.2.1
Parent bin: Redox homeostasis > thiol-based redox regulation > peroxiredoxin activities
